A KEGG organism pathway
Organism: Jeotgalibacillus malaysiensis (Prokaryotes > Bacteria > Bacilli > Jeotgalibacillus)
Projected from a reference pathway through KEGG orthologs, so not all of it need apply to this organism.

[Reactions]
- Anthraniloyl-CoA => 2-Methylquinolin-4-ol. Anthraniloyl-CoA + 2 Malonyl-CoA <=> 2-Methylquinolin-4-ol + 3 CO2 + 3 CoA (R12049, EC 2.3.1.-). Catalysed by acyl carrier protein: JMA_16490.

The pathway described above: Biosynthesis of various antibiotics - Jeotgalibacillus malaysiensis
KEGG pathway jeo00998
Class: Metabolism > Biosynthesis of other secondary metabolites
